Drug metabolism - other enzymes in unclassified Clostridiales 5 (metagenomic species pangenome msp_1136)
Subsystem of Gut microbiome atlas model msp_1136, a genome-scale metabolic model of unclassified Clostridiales 5 (metagenomic species pangenome msp_1136). It holds 10 reactions.
The model file names no subsystems; reactions are grouped by the subsystem or pathway that their identifiers have in BiGG, VMH, KEGG or MetaCyc, so a group may be only a fragment of its pathway.

1. 5'-deoxy-5-fluorocytidine aminohydrolase, EC 3.5.4.5
   NH3 + Doxifluridine => H2O + H+ + 5'-Deoxy-5-fluorocytidine  (cytosol)

2. 5,6-dihydro-5-fluorouracil amidohydrolase, EC 3.5.2.2
   H2O + 5-Fluorodihydrouracil => H+ + 2-Fluoro-3-ureidopropionic acid  (cytosol)

3. 5-fluorouridine:phosphate alpha-D-ribosyltransferase, EC 2.4.2.3
   Ribose 1-phosphate + 5-FU <=> Phosphate + H+ + 5-Fluorouridine  (cytosol)

4. ATP:5-fluorouridine 5'-phosphotransferase, EC 2.7.1.48
   ATP + 5-Fluorouridine <=> ADP + 5-Fluorouridine monophosphate  (cytosol)

5. ATP:5-fluorodeoxyuridine 5'-phosphotransferase, EC 2.7.1.21
   ATP + Floxuridine => ADP + 5-Fluorodeoxyuridine monophosphate  (cytosol)

6. 6-thioinosine 5'-monophosphate:diphosphate, EC 2.4.2.8
   PRPP + Mercaptopurine <=> PPi + 6-Thioinosine 5'-monophosphate  (cytosol)

7. 6-thioinosine 5'-monophosphate:NAD+ oxidoreductase, EC 1.1.1.205
   H2O + NAD + 6-Thioinosine 5'-monophosphate <=> NADH + H+ + 6-Thioxanthine 5'-monophosphate  (cytosol)

8. 6-methylthiopurine 5'-monophosphate ribonucleotide:diphosphate, EC 2.4.2.8
   PRPP + 6-Methylmercaptopurine => PPi + 6-Methylthioinosine-5'-monophosphate  (cytosol)

9. 6-thioguanosine monophosphate:diphosphate, EC 2.4.2.8
   PRPP + Thioguanine <=> PPi + 6-Thioguanosine monophosphate  (cytosol)

10. 6-thioxanthine 5'-monophosphate:L-glutamine amido-ligase, EC 6.3.5.2
   PPi + AMP + L-Glutamate + H+ + 6-Thioguanosine monophosphate => H2O + ATP + L-Glutamine + 6-Thioxanthine 5'-monophosphate  (cytosol)